Organism: Herbidospora galbida. Proteins placed by automatic annotation (unreviewed entries).

Sub-pathway: D-glyceraldehyde 3-phosphate and beta-D-fructose 6-phosphate from D-ribose 5-phosphate and D-xylulose 5-phosphate (non-oxidative stage)
Step 2 of 3: transaldolase (EC 2.2.1.2). Genes: tal (FDA94_31000, A0A4U3M816)
  D-sedoheptulose 7-phosphate + D-glyceraldehyde 3-phosphate = D-erythrose 4-phosphate + beta-D-fructose 6-phosphate [RHEA:17053]

Sub-pathway: D-ribulose 5-phosphate from D-glucose 6-phosphate (oxidative stage)
Step 1 of 3: glucose-6-phosphate dehydrogenase (NADP(+)) (EC 1.1.1.49); glucose-6-phosphate dehydrogenase [NAD(P)(+)] (EC 1.1.1.363). Genes: zwf (FDA94_30990, A0A4U3M790)
  D-glucose 6-phosphate + NADP(+) = 6-phospho-D-glucono-1,5-lactone + NADPH + H(+) [RHEA:15841]
Step 2 of 3: 6-phosphogluconolactonase (EC 3.1.1.31). Genes: pgl (FDA94_30980, A0A4U3M6L9)
  6-phospho-D-glucono-1,5-lactone + H2O = 6-phospho-D-gluconate + H(+) [RHEA:12556]
Step 3 of 3: phosphogluconate dehydrogenase (NADP(+)-dependent, decarboxylating) (EC 1.1.1.44). Genes: gndA (FDA94_17120, A0A4U3MI04)
  6-phospho-D-gluconate + NADP(+) = D-ribulose 5-phosphate + CO2 + NADPH [RHEA:10116]

Pathway: pentose phosphate pathway (carbohydrate degradation) in Herbidospora galbida.
